Organism: Anaerobacillus arseniciselenatis. Proteins placed by automatic annotation (unreviewed entries).

Sub-pathway: betaine aldehyde from choline (cytochrome c reductase route)
Step 1 of 1: choline dehydrogenase (EC 1.1.99.1). Genes: BKP35_05610 (A0A1S2LQX6)
  choline + A = betaine aldehyde + AH2 [RHEA:17433]

Pathway: betaine biosynthesis via choline pathway (amine and polyamine biosynthesis) in Anaerobacillus arseniciselenatis.
